Phospholipid biosynthesis in Vaginimicrobium propionicum Marseille-P3275T

Genome GCF_900155645.1 (Actinomycetota); 4 of 8 orthologous groups present.

- PlsC, 1-acyl-sn-glycerol-3-phosphate acyltransferase (COG0204; EC 2.3.1.51): CZ356_RS00655 (WP_076387838.1, 253 aa), CZ356_RS06815 (WP_231994846.1, 237 aa), CZ356_RS09135 (WP_076389631.1, 258 aa), CZ356_RS09140 (WP_076389632.1, 263 aa)
- CdsA, CDP-diglyceride synthetase (COG0575; EC 2.7.7.41): CZ356_RS04180 (WP_076388835.1, 284 aa)
- Cls, Phosphatidylserine/phosphatidylglycerophosphate/cardiolipin synthase (COG1502; EC 2.7.8.8): CZ356_RS08630 (WP_231994861.1, 529 aa)
- PgsA, Phosphatidylglycerophosphate synthase (COG0558; EC 2.7.8.5): CZ356_RS00680 (WP_076387845.1, 218 aa), CZ356_RS03390 (WP_076388705.1, 202 aa)
Not found in this genome: PlsB (COG2937), Psd (COG0688), PgpA (COG1267), PgpB (COG0671)
